One subsystem of EMBL GEMs Hyphomonas atlantica 22II1 22F38, a genome-scale metabolic model of Hyphomonas atlantica 22II1 22F38: 28 reactions and 16 genes.
The model file names no subsystems; reactions are grouped by the subsystem or pathway that their identifiers have in BiGG, VMH, KEGG or MetaCyc, so a group may be only a fragment of its pathway.

reaction | equation | compartment | EC | gene rule | PMID
Acetaldehyde reversible transport | Acetaldehyde [extracellular space] <=> Acetaldehyde [cytosol] | several | - | none (spontaneous) | -
L alanine reversible transport via proton symport | L-Alanine [extracellular space] + H+ [extracellular space] <=> L-Alanine [cytosol] + H+ [cytosol] | several | - | WP_035548812.1 | -
Alanine-Sodium symporter | L-Alanine [extracellular space] + Sodium [extracellular space] => L-Alanine [cytosol] + Sodium [cytosol] | several | - | WP_035548812.1 | -
Benzoate transport (diffusion) | Benzoate [extracellular space] <=> Benzoate [cytosol] | several | - | none (spontaneous) | -
Choline transport via proton symport | Choline [extracellular space] + H+ [extracellular space] <=> Choline [cytosol] + H+ [cytosol] | several | - | WP_081806207.1 | -
CO2 transporter via diffusion | CO2 [extracellular space] <=> CO2 [cytosol] | several | - | none (spontaneous) | -
Deoxyadenosine transport in via proton symport | Deoxyadenosine [extracellular space] + H+ [extracellular space] => Deoxyadenosine [cytosol] + H+ [cytosol] | several | - | WP_035552841.1 | -
Deoxycytidine transport in via proton symport | Deoxycytidine [extracellular space] + H+ [extracellular space] => Deoxycytidine [cytosol] + H+ [cytosol] | several | - | WP_035552841.1 | -
Deoxyuridine transport in via proton symport | Deoxyuridine [extracellular space] + H+ [extracellular space] => Deoxyuridine [cytosol] + H+ [cytosol] | several | - | WP_035552841.1 | -
Ethanolamine transport via diffusion  extracellular | Ethanolamine [extracellular space] <=> Ethanolamine [cytosol] | several | - | - | -
Glycolate transport via proton symport, reversible | Glycolate [extracellular space] + H+ [extracellular space] <=> Glycolate [cytosol] + H+ [cytosol] | several | - | - | -
Glycine reversible transport via proton symport | Glycine [extracellular space] + H+ [extracellular space] <=> Glycine [cytosol] + H+ [cytosol] | several | - | WP_035548812.1 | -
H2O transport via diffusion | H2O [extracellular space] <=> H2O [cytosol] | several | - | none (spontaneous) | -
H2St | Hydrogen sulfide [extracellular space] <=> Hydrogen sulfide [cytosol] | several | - | none (spontaneous) | -
L-idonate transport via proton symport, reversible | H+ [extracellular space] + L-Idonate [extracellular space] <=> H+ [cytosol] + L-Idonate [cytosol] | several | 3.6.3 | WP_035552202.1 | -
Potassium reversible transport  via proton symport | H+ [extracellular space] + Potassium [extracellular space] => H+ [cytosol] + Potassium [cytosol] | several | - | WP_035551004.1 | -
Lactose transport via proton symport | H+ [extracellular space] + Lactose [extracellular space] <=> H+ [cytosol] + Lactose [cytosol] | several | - | - | -
Sodium proton antiporter  HNA is 11 | Sodium [cytosol] + H+ [extracellular space] => H+ [cytosol] + Sodium [extracellular space] | several | - | ACXAH5_RS03635 [WP_035555640_1] or mnhG [WP_035555642_1] or WP_035555651.1 or ACXAH5_RS03610 [WP_051602932_1] | -
Ammonia reversible transport | Ammonium [extracellular space] <=> Ammonium [cytosol] | several | - | amt [WP_035549687_1] (can also be spontaneous) | -
O2 transport  diffusion | O2 [extracellular space] <=> O2 [cytosol] | several | - | none (spontaneous) | -
Phosphate reversible transport via symport | H+ [extracellular space] + Phosphate [extracellular space] <=> H+ [cytosol] + Phosphate [cytosol] | several | - | WP_081806046.1 | -
L proline reversible transport via proton symport | H+ [extracellular space] + L-Proline [extracellular space] <=> H+ [cytosol] + L-Proline [cytosol] | several | - | WP_035554752.1 | -
Na+/Proline-L symporter | Sodium [extracellular space] + L-Proline [extracellular space] => Sodium [cytosol] + L-Proline [cytosol] | several | - | WP_035547900.1 or WP_035554752.1 | -
SO4t4 2 | 2 Sodium [extracellular space] + Sulfate [extracellular space] => 2 Sodium [cytosol] + Sulfate [cytosol] | several | - | WP_035550873.1 | -
Spermidine transport out via proton antiport | Spermidine [cytosol] + H+ [extracellular space] => H+ [cytosol] + Spermidine [extracellular space] | several | - | WP_035551018.1 | -
Succinate transport via proton symport | H+ [extracellular space] + Succinate [extracellular space] <=> H+ [cytosol] + Succinate [cytosol] | several | - | WP_035549315.1 | -
Uracil transport via facilated diffusion | Uracil [extracellular space] <=> Uracil [cytosol] | several | - | - | -
Uridine transport in via proton symport | H+ [extracellular space] + Uridine [extracellular space] => H+ [cytosol] + Uridine [cytosol] | several | - | WP_035552841.1 | -

Genes: WP_035548812.1, WP_081806207.1, WP_035552841.1, WP_035552202.1, WP_035551004.1, ACXAH5_RS03635, mnhG, WP_035555651.1, ACXAH5_RS03610, amt, WP_081806046.1, WP_035554752.1, WP_035547900.1, WP_035550873.1, WP_035551018.1, WP_035549315.1

Subsystem: Transport, extracellular